16bestgem Fistulifera solaris: Bifidobacterium shunt
Organism: Fistulifera solaris
11 reactions and 118 genes.

1. transketolase
   D-sedoheptulose 7-phosphate + D-glyceraldehyde 3-phosphate <-> D-ribose 5-phosphate + D-xylulose 5-phosphate  (cytosol)
   Genes: (FisN_5Lh466 and FisN_5Hh466) or (FisN_25Hh076 and FisN_25Lh076) or (FisN_7Hh299 and FisN_7Lh299) or (FisN_19Hh077 and FisN_15Hh319 and FisN_15Lh319 and FisN_19Lh077) or (FisN_22Hh224 and FisN_22Lh224)

2. ribose 5-phosphate isomerase A
   D-ribose 5-phosphate <-> D-ribulose 5-phosphate  (cytosol)
   Genes: (FisN_6Hh358 and FisN_6Lh358) or (FisN_13Lh055 and FisN_13Hh055) or (FisN_5Lh470 and FisN_5Hh470)

3. ribulose-phosphate 3-epimerase
   D-ribulose 5-phosphate <-> D-xylulose 5-phosphate  (cytosol)
   Genes: (FisN_3Lh224 and FisN_3Hh224) or (FisN_6Hh133 and FisN_6Lh133) or (FisN_3Lh224 and FisN_3Hh224 and FisN_6Hh133 and FisN_6Lh133)

4. enolase
   2-phospho-D-glycerate <-> phosphoenolpyruvate + H2O  (cytosol)
   Genes: (FisN_1Hu001 and FisN_14Lu182) or (FisN_17Hh295 and FisN_17Lh295) or (FisN_17Hh295 and FisN_1Hu001 and FisN_17Lh295 and FisN_14Lu182) or (FisN_31Lh007 and FisN_31Hh007)

5. pyruvate kinase
   H+ + phosphoenolpyruvate + ADP -> pyruvate + ATP  (cytosol)
   Genes: (FisN_8Hh397 and FisN_14Hh001 and FisN_14Lh001 and FisN_8Lh397) or (FisN_14Hh069 and FisN_14Lh069) or (FisN_17Hh080 and FisN_17Lh080) or (FisN_8Hh397 and FisN_8Lh397) or (FisN_14Lh001 and FisN_14Hh001) or (FisN_23Hh206 and FisN_1Lh190 and FisN_23Lh206 and FisN_1Hh190) or (FisN_13Hh050 and FisN_13Lh050)

6. probable phosphoglycerate mutase
   2-phospho-D-glycerate <-> 3-phospho-D-glycerate  (cytosol)
   Genes: (FisN_5Lh469 and FisN_5Hh469) or (FisN_17Lh279 and FisN_17Hh279) or (FisN_29Hh065 and FisN_29Lh065) or (FisN_23Hh059 and FisN_23Lh059) or (FisN_2Lh533 and FisN_2Hh533) or (FisN_6Lh410 and FisN_6Hh410) or (FisN_1Lh314 and FisN_1Hh314) or (FisN_24Hh106 and FisN_24Lh106) or (FisN_27Lh126 and FisN_27Hh126)

7. phosphoglycerate kinase
   3-phospho-D-glycerate + ATP <-> 3-phospho-D-glyceroyl phosphate + ADP  (cytosol)
   Genes: (FisN_15Lh283 and FisN_15Hh283) or (FisN_1Lh688 and FisN_1Hh688) or (FisN_16Lh011 and FisN_16Hh011) or (FisN_1Hh175 and FisN_1Lh175) or (FisN_7Lh394 and FisN_7Hh394) or (FisN_9Lu251) or (FisN_12Hh038 and FisN_12Lh038)

8. glyceraldehyde 3-phosphate dehydrogenase
   D-glyceraldehyde 3-phosphate + phosphate + NAD+ <-> H+ + 3-phospho-D-glyceroyl phosphate + NADH  (cytosol)
   Genes: (FisN_7Hh354 and FisN_7Lh354) or (FisN_8Lu366) or (FisN_19Lh035 and FisN_19Hh035) or (FisN_29Hh013 and FisN_29Lh013) or (FisN_1Lh517 and FisN_1Hh517) or (FisN_8Lh128 and FisN_8Hh128) or (FisN_16Lh266 and FisN_16Hh266) or (FisN_11Hh034 and FisN_11Lu013 and FisN_11Hu012 and FisN_11Lh034) or (FisN_11Hh034 and FisN_28Lh020 and FisN_11Lh034 and FisN_28Hh020 and FisN_11Lu013 and FisN_1Lh347 and FisN_1Hh347 and FisN_11Hu012) or (FisN_8Lh128 and FisN_29Hh013 and FisN_8Hh128 and FisN_29Lh013)

9. glucokinase
   D-glucopyranose + ATP -> D-glucopyranose 6-phosphate + ADP + H+  (cytosol)
   Genes: (FisN_17Lh032 and FisN_17Hh032) or (FisN_32Lh071 and FisN_32Hh071) or (FisN_3Hh515 and FisN_3Lh515)

10. glucose-6-phosphate isomerase
   α-D-glucose 6-phosphate <-> β-D-fructofuranose 6-phosphate  (cytosol)
   Genes: (FisN_UnNu049 and FisN_12Hu384 and FisN_1Lh457 and FisN_1Hh457) or (FisN_1Lh246 and FisN_1Hh246) or (FisN_7Lh312 and FisN_7Hh312 and FisN_1Hh456 and FisN_1Lh456) or (FisN_7Hh312 and FisN_1Hh456 and FisN_UnNu049 and FisN_12Hu384 and FisN_1Hh457 and FisN_1Lh457 and FisN_7Lh312 and FisN_1Lh456) or (FisN_1Hh456 and FisN_1Lh456) or (FisN_1Lh457 and FisN_1Hh457) or (FisN_UnNu049 and FisN_12Hu384) or (FisN_21Hh270 and FisN_21Lh270) or (FisN_7Lh312 and FisN_7Hh312)

11. transaldolase
   D-sedoheptulose 7-phosphate + D-glyceraldehyde 3-phosphate <-> D-erythrose 4-phosphate + β-D-fructofuranose 6-phosphate  (cytosol)
   Genes: (FisN_6Lh088 and FisN_10Hh243 and FisN_10Lh243 and FisN_6Hh088) or (FisN_10Hh243 and FisN_10Lh243) or (FisN_6Lh088 and FisN_6Hh088) or (FisN_8Hh135 and FisN_8Lh135)

Genes: FisN_5Lh466, FisN_5Hh466, FisN_25Hh076, FisN_25Lh076, FisN_7Hh299, FisN_7Lh299, FisN_19Hh077, FisN_15Hh319, FisN_15Lh319, FisN_19Lh077, FisN_22Hh224, FisN_22Lh224, FisN_1Hu001, FisN_14Lu182, FisN_17Hh295, FisN_17Lh295, FisN_31Lh007, FisN_31Hh007, FisN_5Lh469, FisN_5Hh469, FisN_17Lh279, FisN_17Hh279, FisN_29Hh065, FisN_29Lh065, FisN_23Hh059, FisN_23Lh059, FisN_2Lh533, FisN_2Hh533, FisN_6Lh410, FisN_6Hh410, FisN_1Lh314, FisN_1Hh314, FisN_24Hh106, FisN_24Lh106, FisN_27Lh126, FisN_27Hh126, FisN_7Hh354, FisN_7Lh354, FisN_8Lu366, FisN_19Lh035, FisN_19Hh035, FisN_29Hh013, FisN_29Lh013, FisN_1Lh517, FisN_1Hh517, FisN_8Lh128, FisN_8Hh128, FisN_16Lh266, FisN_16Hh266, FisN_11Hh034, FisN_11Lu013, FisN_11Hu012, FisN_11Lh034, FisN_28Lh020, FisN_28Hh020, FisN_1Lh347, FisN_1Hh347, FisN_17Lh032, FisN_17Hh032, FisN_32Lh071, FisN_32Hh071, FisN_3Hh515, FisN_3Lh515, FisN_8Hh397, FisN_14Hh001, FisN_14Lh001, FisN_8Lh397, FisN_14Hh069, FisN_14Lh069, FisN_17Hh080, FisN_17Lh080, FisN_23Hh206, FisN_1Lh190, FisN_23Lh206, FisN_1Hh190, FisN_13Hh050, FisN_13Lh050, FisN_UnNu049, FisN_12Hu384, FisN_1Lh457, FisN_1Hh457, FisN_1Lh246, FisN_1Hh246, FisN_7Lh312, FisN_7Hh312, FisN_1Hh456, FisN_1Lh456, FisN_21Hh270, FisN_21Lh270, FisN_15Lh283, FisN_15Hh283, FisN_1Lh688, FisN_1Hh688, FisN_16Lh011, FisN_16Hh011, FisN_1Hh175, FisN_1Lh175, FisN_7Lh394, FisN_7Hh394, FisN_9Lu251, FisN_12Hh038, FisN_12Lh038, FisN_6Hh358, FisN_6Lh358, FisN_13Lh055, FisN_13Hh055, FisN_5Lh470, FisN_5Hh470, FisN_3Lh224, FisN_3Hh224, FisN_6Hh133, FisN_6Lh133, FisN_6Lh088, FisN_10Hh243, FisN_10Lh243, FisN_6Hh088, FisN_8Hh135, FisN_8Lh135